Organism: Amphibacillus marinus. Proteins placed by automatic annotation (unreviewed entries).

Member: anhydro-N-acetylmuramic acid kinase (EC 2.7.1.170). Genes: anmK (SAMN04488134_10920, A0A1H8QRP4)
  1,6-anhydro-N-acetyl-beta-muramate + ATP + H2O = N-acetyl-D-muramate 6-phosphate + ADP + H(+) [RHEA:24952]

Pathway: peptidoglycan recycling (cell wall biogenesis) in Amphibacillus marinus.
